A KEGG organism pathway
Organism: Pseudomonas rhizophila (Prokaryotes > Bacteria > other Gammaproteobacteria > Pseudomonas)
Genes are placed on KEGG's reference pathway by orthology. The organism may not use every step.

Reactions
  3-Oxo-OPC8-CoA => OPC6-CoA. OPC6-CoA + Acetyl-CoA <=> CoA + 3-Oxo-OPC8-CoA (R07891, EC 2.3.1.16). Catalysed by acetyl-CoA acyltransferase: CRX69_12865, fadA (CRX69_22175).
  3-Oxo-OPC6-CoA => OPC4-CoA. OPC4-CoA + Acetyl-CoA <=> CoA + 3-Oxo-OPC6-CoA (R07895, EC 2.3.1.16). Catalysed by acetyl-CoA acyltransferase: CRX69_12865, fadA.
  3-Oxo-OPC4-CoA => (+)-7-Isojasmonic acid CoA. (+)-7-Isojasmonic acid CoA + Acetyl-CoA <=> CoA + 3-Oxo-OPC4-CoA (R07899, EC 2.3.1.16). Catalysed by acetyl-CoA acyltransferase: CRX69_12865, fadA.

Name of this pathway: alpha-Linolenic acid metabolism - Pseudomonas rhizophila
KEGG pathway prhz00592
Class: Metabolism > Lipid metabolism
